Organism: Zea mays P39
Source: MaizeGDB_E2P2_P39 E2P2 pathway table (computationally predicted pathway/genome database)

Reaction steps:
1. D-glucopyranose 6-phosphate <=> α-D-glucopyranose 1-phosphate (EC 5.4.2.2)
   enzyme: phosphoglucomutase (alpha-D-glucose-1,6-bisphosphate-dependent), encoded by Zm00040ab039610, Zm00040ab058320, Zm00040ab170240, Zm00040ab230900, Zm00040ab292300, Zm00040ab292340, Zm00040ab326030, Zm00040ab329020, Zm00040ab349330
2. α-D-glucopyranose 1-phosphate + UTP + H+ <=> UDP-α-D-glucose + diphosphate (EC 2.7.7.64, 2.7.7.9)
   enzyme: UTP-monosaccharide-1-phosphate uridylyltransferase, encoded by Zm00040ab230480, Zm00040ab241790, Zm00040ab290460, Zm00040ab303740, Zm00040ab381910

Genes (14): Zm00040ab039610, Zm00040ab058320, Zm00040ab170240, Zm00040ab230900, Zm00040ab292300, Zm00040ab292340, Zm00040ab326030, Zm00040ab329020, Zm00040ab349330, Zm00040ab230480, Zm00040ab241790, Zm00040ab290460, Zm00040ab303740, Zm00040ab381910

This is the pathway UDP-α-D-glucose biosynthesis I

Identifier: PWY-7343
Synonyms: UDP-D-glucose biosynthesis
Pathway class: UDP-sugar Biosynthesis
Part of: sucrose biosynthesis I (from photosynthesis)
Evidence in the reference record: experimental

Summary (from the reference record of this pathway):
D-glucose is an extremely abundant monosaccharide that is used as an energy source in most organisms, from bacteria to humans. In humans D-glucose is the key source of energy, through aerobic respiration, but other organisms can also metabolize glucose by anaerobic respiration and fermentation. D-Glucose is also used as a precursor for the synthesis of several important substances, such as cellulose and chitin. Many organisms store glucose as an energy and carbon reserve in the form of polymers such as starch and glycogen. In addition, D-glucose is often added onto certain proteins and lipids through glycosylation, which is often critical for their functioning. The form of D-glucose used in biosynthesis is the activated sugar-nucleotide form, and usually the UDP-derived form UDP-α-D-glucose. This common activated form of glucose participates in a variety of enzymatic reactions in the cell, including the synthesis of many polysaccharaides (such as glycogen, starch, laminarin and cellulose), disaccharides (such as sucrose and α,α-trehalose) and a very large number of β-glucosides. It is also the starting molecule for the synthesis of many modified sugars that participate in the synthesis of surface polysaccharides such as the O-antigens of Gram-negative bacteria and the S-layer of Gram-positive bacteria (see superpathway of UDP-glucose-derived O-antigen building blocks biosynthesis). UDP-α-D-glucose can be converted by the enzyme EC 5.1.3.2, UDP-glucose 4-epimerase into UDP-α-D-galactose, which is a precursor for many polysaccharides on its own. It has been suggested that UDP-D-glucose can also act as an extracellular signaling molecule [PMID 12695547].
